MapMan bin: Protein biosynthesis > translation initiation > eIF2A-eIF5B initiator tRNA carrier complex > Met-tRNA positioning component eIF5B
Species: Vanilla planifolia
Database: MapMan bin assignment (PLAZA 5.0)
Identifier: 17.4.3.2
Parent bin: Protein biosynthesis > translation initiation > eIF2A-eIF5B initiator tRNA carrier complex

Genes assigned to this bin (1):
- HPP92_007723
